Carbohydrate-active enzymes of one genome, by CAZy family (locus or protein name [GenBank protein]).
Glycoside Hydrolases (GH) in 72 proteins; GlycosylTransferases (GT) in 42 proteins; Carbohydrate Esterases (CE) in 6 proteins; Auxiliary Activitys (AA) in 2 proteins; Carbohydrate-Binding Modules (CBM) in 17 proteins

GH1 (6): OQ482_06870 [WMU43957.1]; OQ482_17650 [WMU41794.1]; OQ482_18370 (BglA) [WMU41928.1]; OQ482_14400 [WMU41197.1]; OQ482_00280 [WMU42753.1]; OQ482_16390 [WMU41561.1]
GH2 (2): OQ482_11220 [WMU44767.1]; OQ482_05175 [WMU43653.1]
GH3 (3): OQ482_09180 [WMU44388.1]; OQ482_08540 (NagZ) [WMU44839.1]; OQ482_14900 (BglX) [WMU41292.1]
GH4 (3): OQ482_16680 [WMU41619.1]; OQ482_00100 [WMU42719.1]; OQ482_08955 [WMU44347.1]
GH5 (1): OQ482_02720 [WMU43191.1]
GH8 (1): OQ482_21350 (BcsZ) [WMU44955.1]
GH13 (6): OQ482_10660 [WMU44664.1]; OQ482_13830 (AmyA) [WMU41101.1]; OQ482_11125 (TreY) [WMU44749.1]; OQ482_00830 [WMU42850.1]; OQ482_02495 (TreC) [WMU43150.1]; OQ482_12260 [WMU40813.1]
GH18 (1): OQ482_08795 [WMU44317.1]
GH18+CBM12 (1): OQ482_04465 [WMU43517.1]
GH18+CBM5+CBM5 (1): OQ482_07300 [WMU44041.1]
GH20 (1): OQ482_02515 [WMU43153.1]
GH23 (6): OQ482_13075 (EmtA) [WMU40966.1]; OQ482_07305 (IagB) [WMU44042.1]; OQ482_16815 (MltF) [WMU41646.1]; OQ482_18690 (MltC) [WMU44929.1]; OQ482_04455 [WMU43515.1]; OQ482_03230 (SltY) [WMU43287.1]
GH23+CBM50+CBM50 (1): OQ482_04270 (MltD) [WMU43480.1]
GH24 (2): OQ482_21285 (fragment) [WMU42468.1]; OQ482_15280 [WMU44901.1]
GH31 (3): OQ482_00435 (YicI) [WMU42776.1]; OQ482_22265 [WMU42636.1]; OQ482_06895 [WMU43962.1]
GH32 (2): OQ482_11285 [WMU44779.1]; OQ482_14790 [WMU41271.1]
GH36 (2): OQ482_22130 [WMU42609.1]; OQ482_19710 [WMU42177.1]
GH37 (2): OQ482_21270 [WMU42465.1]; OQ482_13055 [WMU40962.1]
GH38 (2): OQ482_02475 [WMU43147.1]; OQ482_06395 (MngB) [WMU43871.1]
GH43 (1): OQ482_03730 [WMU43383.1]
GH43+CBM91 (1): OQ482_02595 [WMU43167.1]
GH65 (1): OQ482_12225 [WMU40806.1]
GH73 (2): OQ482_08405 (FlgJ) [WMU44246.1]; OQ482_00835 [WMU42851.1]
GH77 (1): OQ482_20940 (MalQ) [WMU42405.1]
GH88 (1): OQ482_18975 [WMU42043.1]
GH102 (1): OQ482_18050 (MltA) [WMU41871.1]
GH103 (1): OQ482_17570 (MltB) [WMU41778.1]
GH104 (1): OQ482_14765 (fragment) [WMU41267.1]
GH105 (1): OQ482_13500 [WMU44881.1]
GH127 (1): OQ482_00765 [WMU42838.1]
GH154 (1): OQ482_18985 [WMU42045.1]
GH186 (2): OQ482_08250 (MdoG) [WMU44216.1]; OQ482_10725 [WMU44676.1]
GHnc (4): OQ482_15410 [WMU41387.1]; OQ482_22775 [WMU44986.1]; OQ482_00130 [WMU42725.1]; OQ482_08490 (YceG) [WMU44263.1]
GT2 (13): OQ482_00585 [WMU42804.1]; OQ482_00545 [WMU42797.1]; OQ482_21155 (ArnC) [WMU44951.1]; OQ482_21360 (BcsA) [WMU42481.1]; OQ482_14555 (WcaA) [WMU41226.1]; OQ482_18810 (PgaC) [WMU42010.1]; OQ482_21080 [WMU42431.1]; OQ482_08255 (MdoH) [WMU44217.1]; OQ482_14535 (WcaE) [WMU41223.1]; OQ482_14425 [WMU41202.1]; OQ482_00630 [WMU42813.1]; OQ482_13845 [WMU41102.1]; OQ482_00555 [WMU42799.1]
GT4 (5): OQ482_14510 (WcaI) [WMU41219.1]; OQ482_00625 [WMU42812.1]; OQ482_00560 [WMU42800.1]; OQ482_00565 [WMU42801.1]; OQ482_14480 (WcaL) [WMU41213.1]
GT5 (1): OQ482_20980 (GlgA) [WMU44948.1]
GT9 (3): OQ482_00570 (RfaQ) [WMU42802.1]; OQ482_00600 (RfaF) [WMU42807.1]; OQ482_00595 (RfaC) [WMU42806.1]
GT17 (1): OQ482_13330 [WMU44878.1]
GT19 (1): OQ482_04120 (LpxB) [WMU43456.1]
GT20 (1): OQ482_13620 (OtsA) [WMU41066.1]
GT26 (1): OQ482_21675 (RffM) [WMU42530.1]
GT28 (1): OQ482_03630 (MurG) [WMU43363.1]
GT30 (1): OQ482_00550 (WaaA) [WMU42798.1]
GT35 (2): OQ482_20975 (GlgP) [WMU42412.1]; OQ482_20945 (MalP) [WMU42406.1]
GT51 (4): OQ482_20845 (MrcA) [WMU42386.1]; OQ482_20025 (MtgA) [WMU42237.1]; OQ482_16665 (PbpC) [WMU41616.1]; OQ482_03930 (MrcB) [WMU43418.1]
GT56 (1): OQ482_21685 [WMU42532.1]
GT83 (1): OQ482_21140 (ArnT) [WMU42442.1]
GT119 (2): OQ482_06050 (MrdB) [WMU43815.1]; OQ482_03625 (FtsW) [WMU43362.1]
GT120 (1): OQ482_21680 (WzyE) [WMU42531.1]
GT121 (1): OQ482_00580 [WMU42803.1]
GT130 (1): OQ482_14420 [WMU41201.1]
GTnc (1): OQ482_14545 (WcaC) [WMU41224.1]
CE4 (1): OQ482_07945 (PuuE) [WMU44834.1]
CE4+GH153 (1): OQ482_18805 (PgaB) [WMU42009.1]
CE8 (1): OQ482_06580 [WMU43900.1]
CE9 (1): OQ482_06200 (NagA) [WMU43836.1]
CE11 (1): OQ482_03660 (LpxC) [WMU43369.1]
CEnc (1): OQ482_08960 (ChbG) [WMU44348.1]
AA10+CBM5 (1): OQ482_04365 [WMU43497.1]
AA10+CBM73 (1): OQ482_02520 (GbpA) [WMU43154.1]
CBM5 (1): OQ482_04375 [WMU43499.1]
CBM34+GH13 (1): OQ482_04855 (MalZ) [WMU43591.1]
CBM48+GH13 (4): OQ482_20995 (GlgB) [WMU42415.1]; OQ482_20990 (GlgX) [WMU42414.1]; OQ482_11120 (GlgX) [WMU44748.1]; OQ482_11130 (TreZ) [WMU44750.1]
CBM50 (4): OQ482_17805 (NlpD) [WMU41824.1]; OQ482_13410 (MepM) [WMU41026.1]; OQ482_18970 (LysM) [WMU42042.1]; OQ482_18305 (ActS) [WMU41916.1]
CBM73+GH19 (1): OQ482_07310 [WMU44043.1]

This is Enterobacter bugandensis E104107.